# Lipid metabolism > phytosterol metabolism > phytosterol esterification > phospholipid:sterol acyltransferase

Organism: Zea mays
Source: MapMan bin assignment (MapMan store resource 537)

Genes assigned to this bin (1):
- LOC100384378 (Phospholipid--sterol O-acyltransferase)

Identifier: 5.5.4.1
Parent bin: Lipid metabolism > phytosterol metabolism > phytosterol esterification
